Organism: Punica granatum
Source: MapMan bin assignment (PLAZA 5.0)

Genes assigned to this bin (1):
- PGR102G3343

MapMan bin: Protein biosynthesis > organelle machinery > plastidial ribosome > small ribosomal subunit proteome > component psRPS17
Identifier: 17.7.2.2.17
Parent bin: Protein biosynthesis > organelle machinery > plastidial ribosome > small ribosomal subunit proteome
